# RNA processing > RNA modification > mRNA methylation > adenosine N6-methylation

Organism: Lotus japonicus
Source: MapMan bin assignment (PLAZA 5.0)

RNA processing > RNA modification > mRNA methylation > adenosine N6-methylation > adenosine N6-methyltransferase complex (5):
- Lj1g0020971
- Lj3g0012917
- Lj4g0001447
- Lj5g0003460
- Lj5g0027810

RNA processing > RNA modification > mRNA methylation > adenosine N6-methylation > E3 ubiquitin ligase (HAKAI) (1):
Lj3g0024478

Identifier: 16.5.8.1
Parent bin: RNA processing > RNA modification > mRNA methylation
Child terms with annotated genes: RNA processing > RNA modification > mRNA methylation > adenosine N6-methylation > adenosine N6-methyltransferase complex (5); RNA processing > RNA modification > mRNA methylation > adenosine N6-methylation > E3 ubiquitin ligase (HAKAI) (1)
